Organism: Eutrema salsugineum
Source: PlantRegMap
Method: promoter motif matches that lie in conserved elements or pass the FunTFBS conservation filter

Targets with a functional binding site (FunTFBS) (94):
Thhalv10000421m.g, Thhalv10000560m.g, Thhalv10000679m.g, Thhalv10001561m.g, Thhalv10002347m.g, Thhalv10002484m.g, Thhalv10002754m.g, Thhalv10002839m.g, Thhalv10002947m.g, Thhalv10004049m.g, Thhalv10004227m.g, Thhalv10004800m.g, Thhalv10005409m.g, Thhalv10005513m.g, Thhalv10005598m.g, Thhalv10005669m.g, Thhalv10005774m.g, Thhalv10005866m.g, Thhalv10006081m.g, Thhalv10006679m.g, Thhalv10006940m.g, Thhalv10006957m.g, Thhalv10007334m.g, Thhalv10009138m.g, Thhalv10009583m.g,
Thhalv10009907m.g, Thhalv10009929m.g, Thhalv10010935m.g, Thhalv10011027m.g, Thhalv10011189m.g, Thhalv10011748m.g, Thhalv10013280m.g, Thhalv10013697m.g, Thhalv10014272m.g, Thhalv10014334m.g, Thhalv10014685m.g, Thhalv10014874m.g, Thhalv10015435m.g, Thhalv10015654m.g, Thhalv10015819m.g, Thhalv10015823m.g, Thhalv10016337m.g, Thhalv10016764m.g, Thhalv10017124m.g, Thhalv10017272m.g, Thhalv10017454m.g, Thhalv10017566m.g, Thhalv10017644m.g, Thhalv10017878m.g, Thhalv10018830m.g,
Thhalv10019021m.g, Thhalv10019138m.g, Thhalv10019315m.g, Thhalv10019527m.g, Thhalv10019640m.g, Thhalv10019679m.g, Thhalv10019788m.g, Thhalv10019918m.g, Thhalv10020198m.g, Thhalv10020532m.g, Thhalv10020581m.g, Thhalv10020933m.g, Thhalv10021013m.g, Thhalv10021097m.g, Thhalv10021384m.g, Thhalv10021600m.g, Thhalv10021678m.g, Thhalv10021719m.g, Thhalv10021930m.g, Thhalv10022138m.g, Thhalv10022270m.g, Thhalv10022366m.g, Thhalv10022793m.g, Thhalv10023177m.g, Thhalv10023213m.g,
Thhalv10023236m.g, Thhalv10024033m.g, Thhalv10024065m.g, Thhalv10024349m.g, Thhalv10024426m.g, Thhalv10024790m.g, Thhalv10024964m.g, Thhalv10025118m.g, Thhalv10025225m.g, Thhalv10025464m.g, Thhalv10025674m.g, Thhalv10025803m.g, Thhalv10026071m.g, Thhalv10027243m.g, Thhalv10027675m.g, Thhalv10027940m.g, Thhalv10028030m.g, Thhalv10028112m.g, Thhalv10028507m.g

Targets with a motif in a conserved element (160):
Thhalv10017645m.g, Thhalv10010657m.g, Thhalv10003709m.g, Thhalv10001295m.g, Thhalv10027544m.g, Thhalv10015804m.g, Thhalv10006401m.g, Thhalv10001465m.g, Thhalv10014633m.g, Thhalv10021776m.g, Thhalv10021377m.g, Thhalv10016177m.g, Thhalv10016695m.g, Thhalv10026923m.g, Thhalv10021824m.g, Thhalv10010473m.g, Thhalv10015705m.g, Thhalv10005874m.g, Thhalv10005769m.g, Thhalv10019345m.g, Thhalv10028924m.g, Thhalv10012035m.g, Thhalv10012474m.g, Thhalv10016484m.g, Thhalv10008745m.g,
Thhalv10009454m.g, Thhalv10025368m.g, Thhalv10005554m.g, Thhalv10006077m.g, Thhalv10009812m.g, Thhalv10023097m.g, Thhalv10012943m.g, Thhalv10024806m.g, Thhalv10019670m.g, Thhalv10024599m.g, Thhalv10026803m.g, Thhalv10020212m.g, Thhalv10018579m.g, Thhalv10023270m.g, Thhalv10008120m.g, Thhalv10017973m.g, Thhalv10011369m.g, Thhalv10009290m.g, Thhalv10009475m.g, Thhalv10018168m.g, Thhalv10009244m.g, Thhalv10026505m.g, Thhalv10004724m.g, Thhalv10017489m.g, Thhalv10003731m.g,
Thhalv10012102m.g, Thhalv10010820m.g, Thhalv10017391m.g, Thhalv10011057m.g, Thhalv10005536m.g, Thhalv10028388m.g, Thhalv10007282m.g, Thhalv10016999m.g, Thhalv10027421m.g, Thhalv10017867m.g, Thhalv10022078m.g, Thhalv10027129m.g, Thhalv10018523m.g, Thhalv10026256m.g, Thhalv10027486m.g, Thhalv10014523m.g, Thhalv10008736m.g, Thhalv10003415m.g, Thhalv10017201m.g, Thhalv10024846m.g, Thhalv10024369m.g, Thhalv10026301m.g, Thhalv10022991m.g, Thhalv10011844m.g, Thhalv10006531m.g,
Thhalv10024427m.g, Thhalv10024389m.g, Thhalv10028148m.g, Thhalv10015474m.g, Thhalv10018222m.g, Thhalv10015498m.g, Thhalv10002987m.g, Thhalv10008871m.g, Thhalv10019546m.g, Thhalv10001053m.g, Thhalv10022021m.g, Thhalv10021280m.g, Thhalv10021052m.g, Thhalv10005818m.g, Thhalv10013054m.g, Thhalv10010934m.g, Thhalv10003577m.g, Thhalv10023375m.g, Thhalv10019436m.g, Thhalv10012719m.g, Thhalv10014723m.g, Thhalv10004469m.g, Thhalv10005007m.g, Thhalv10020716m.g, Thhalv10002481m.g,
Thhalv10027004m.g, Thhalv10004371m.g, Thhalv10015988m.g, Thhalv10001285m.g, Thhalv10029291m.g, Thhalv10017852m.g, Thhalv10007002m.g, Thhalv10013256m.g, Thhalv10012875m.g, Thhalv10010244m.g, Thhalv10015291m.g, Thhalv10004818m.g, Thhalv10000332m.g, Thhalv10007701m.g, Thhalv10028149m.g, Thhalv10010363m.g, Thhalv10006444m.g, Thhalv10005330m.g, Thhalv10008332m.g, Thhalv10007871m.g, Thhalv10013331m.g, Thhalv10000180m.g, Thhalv10001174m.g, Thhalv10028913m.g, Thhalv10022380m.g,
Thhalv10027393m.g, Thhalv10011917m.g, Thhalv10022099m.g, Thhalv10003126m.g, Thhalv10006630m.g, Thhalv10001711m.g, Thhalv10021350m.g, Thhalv10009687m.g, Thhalv10017658m.g, Thhalv10027786m.g, Thhalv10009852m.g, Thhalv10009217m.g, Thhalv10026873m.g, Thhalv10019543m.g, Thhalv10014051m.g, Thhalv10004329m.g, Thhalv10008283m.g, Thhalv10017551m.g, Thhalv10022990m.g, Thhalv10007205m.g, Thhalv10026930m.g, Thhalv10003202m.g, Thhalv10014943m.g, Thhalv10015314m.g, Thhalv10004050m.g,
Thhalv10024591m.g, Thhalv10026789m.g, Thhalv10010110m.g, Thhalv10026809m.g, Thhalv10012422m.g, Thhalv10022376m.g, Thhalv10006577m.g, Thhalv10027540m.g, Thhalv10021928m.g, Thhalv10027273m.g

Regulon: Thhalv10021200m.g targets
